Carbohydrate-active enzymes of one genome, by CAZy family (locus or protein name [GenBank protein]).
Glycoside Hydrolases (GH) in 35 proteins; GlycosylTransferases (GT) in 43 proteins; Carbohydrate Esterases (CE) in 15 proteins; Auxiliary Activitys (AA) in 2 proteins; Carbohydrate-Binding Modules (CBM) in 19 proteins

GH1 (2): MNO09_11250 [UNK35366.1]; MNO09_01595 [UNK30832.1]
GH4 (1): MNO09_03675 (CelF) [UNK33954.1]
GH5 (1): MNO09_00835 [UNK31141.1]
GH8 (1): MNO09_17105 [UNK31211.1]
GH13 (5): MNO09_24935 [UNK32676.1]; MNO09_09655 (MalL) [UNK35060.1]; MNO09_28680 [UNK33354.1]; MNO09_27615 (TreC) [UNK33163.1]; MNO09_12535 (AmyS) [UNK35616.1]
GH13+CBM20 (1): MNO09_01030 [UNK31107.1]
GH18 (1): MNO09_11450 [UNK35405.1]
GH18+CBM2 (1): MNO09_28605 [UNK33339.1]
GH18+CE4+GT2 (1): MNO09_12830 [UNK36439.1]
GH23 (2): MNO09_02225 [UNK30938.1]; MNO09_22485 [UNK32205.1]
GH25 (5): MNO09_10995 [UNK35319.1]; MNO09_16440 [UNK36322.1]; MNO09_12745 [UNK35657.1]; MNO09_00005 [UNK30940.1]; MNO09_19270 [UNK31602.1]
GH73 (3): MNO09_26295 [UNK32932.1]; MNO09_21740 [UNK32064.1]; MNO09_01375 [UNK30797.1]
GH78 (1): MNO09_19695 [UNK31681.1]
GH113 (1): MNO09_14030 [UNK35881.1]
GH126 (1): MNO09_03595 [UNK33938.1]
GH170 (3): MNO09_26555 [UNK32982.1]; MNO09_26695 [UNK33007.1]; MNO09_26725 [UNK33013.1]
GT1 (3): MNO09_16475 [UNK36329.1]; MNO09_20560 [UNK31841.1]; MNO09_17250 [UNK31239.1]
GT2 (8): MNO09_22850 [UNK32276.1]; MNO09_24700 [UNK32630.1]; MNO09_24680 [UNK32626.1]; MNO09_02530 [UNK33734.1]; MNO09_03520 [UNK33923.1]; MNO09_02550 [UNK33738.1]; MNO09_19520 [UNK31648.1]; MNO09_01730 [UNK30854.1]
GT2+GT2 (3): MNO09_28295 [UNK33278.1]; MNO09_28310 [UNK33281.1]; MNO09_21280 [UNK31977.1]
GT4 (8): MNO09_03340 [UNK33889.1]; MNO09_03345 [UNK33890.1]; MNO09_23130 (BshA) [UNK32328.1]; MNO09_05910 [UNK34347.1]; MNO09_03320 [UNK33885.1]; MNO09_02585 [UNK33745.1]; MNO09_03350 [UNK33891.1]; MNO09_22845 [UNK32275.1]
GT5 (1): MNO09_05310 (GlgA) [UNK34233.1]
GT26 (1): MNO09_02590 [UNK33746.1]
GT28 (4): MNO09_08435 (MurG) [UNK34832.1]; MNO09_10195 (MurG) [UNK35165.1]; MNO09_11330 [UNK35381.1]; MNO09_28280 [UNK33275.1]
GT35 (1): MNO09_05315 (GlgP) [UNK34234.1]
GT51 (7): MNO09_28040 [UNK33245.1]; MNO09_23530 [UNK32403.1]; MNO09_25345 [UNK32754.1]; MNO09_23060 [UNK32314.1]; MNO09_02810 [UNK33790.1]; MNO09_01385 [UNK30799.1]; MNO09_19205 [UNK31589.1]
GT102 (1): MNO09_19515 [UNK31647.1]
GT119 (4): MNO09_10190 (SpovE) [UNK35164.1]; MNO09_10010 [UNK35130.1]; MNO09_08915 [UNK34921.1]; MNO09_24705 [UNK32631.1]
GT121 (1): MNO09_22855 [UNK32277.1]
CE4 (12): MNO09_05520 [UNK34275.1]; MNO09_10725 [UNK35268.1]; MNO09_28400 (PdaA) [UNK33299.1]; MNO09_11930 (PdaB) [UNK35498.1]; MNO09_03700 [UNK33959.1]; MNO09_15770 [UNK36194.1]; MNO09_29900 (PdaB) [UNK33539.1]; MNO09_21135 [UNK31949.1]; MNO09_21925 [UNK32097.1]; MNO09_21725 [UNK32061.1]; MNO09_01355 [UNK30793.1]; MNO09_21195 [UNK31960.1]
CE9 (1): MNO09_09445 (NagA) [UNK36423.1]
CE14 (1): MNO09_23135 (Bshb1) [UNK32329.1]
AA10 (1): MNO09_16335 [UNK36302.1]
AA10+CBM5 (1): MNO09_18295 [UNK31425.1]
CBM32+CBM32 (1): MNO09_00950 [UNK31092.1]
CBM34+GH13 (1): MNO09_09660 [UNK35061.1]
CBM41+CBM68+CBM48+GH13 (1): MNO09_16820 (PulA) [UNK36461.1]
CBM48+GH13 (1): MNO09_05295 (GlgB) [UNK34230.1]
CBM50 (4): MNO09_23410 [UNK32380.1]; MNO09_23375 [UNK32373.1]; MNO09_07435 (SpoviD) [UNK34639.1]; MNO09_07595 (ExsA) [UNK34671.1]
CBM50+CBM50 (1): MNO09_11230 [UNK35362.1]
CBM50+CBM50+GH18 (1): MNO09_11975 [UNK35506.1]
CBM68+CBM48+GH13 (1): MNO09_06205 (PulA) [UNK34405.1]
CBM92 (2): MNO09_00845 [UNK31077.1]; MNO09_18335 [UNK31432.1]

This is Bacillus sp. N5-665 N5/665.